Glycolysis / Gluconeogenesis in Neisseria dumasiana
Subsystem of 1931275.8 (emmamglass/ProbioticsAndWomensHealth), a genome-scale metabolic model of Neisseria dumasiana. It holds 24 reactions and 38 genes.
The model file names no subsystems; reactions are grouped by the subsystem or pathway that their identifiers have in BiGG, VMH, KEGG or MetaCyc, so a group may be only a fragment of its pathway.
Gene identifiers with a prefix, such as std:SPPN_10495, appear to be sequence matches in KEGG and can belong to other species.

1. ALCOHOL-DEHYDROG-RXN, EC 1.1.1.1, 1.1.1.71
   Ethanol + NAD <-> NADH + H+ + Acetaldehyde  (cytosol)
   Genes: std:SPPN_10495 or nwe:SAMEA3174300_1246 or nsi:A6J88_04440

2. Aldehyde Dehydrogenase, Putative (Aldh), EC 1.2.1.3, 1.2.1.5
   Acetaldehyde + H2O + NAD <-> Acetate + NADH + 2 H+  (cytosol)
   Genes: nzo:SAMEA4504057_1557 or nci:NCTC10296_00768

3. Acetate--Coa Ligase (Adp-Forming), EC 6.2.1.13
   ATP + CoA + Acetate <-> ADP + Phosphate + Acetyl-CoA  (cytosol)
   Genes: hhg:XM38_017340

4. DIHYDLIPACETRANS-RXN, EC 2.3.1.12
   Dihydrolipoamide + Acetyl-CoA <-> S-Acetyldihydrolipoamide + CoA  (cytosol)
   Genes: buo:BRPE64_DCDS00160 or nzo:SAMEA4504057_0881

5. 2-(alpha-Hydroxyethyl)thiamine diphosphate:lipoamide, EC 1.2.4.1
   Lipoamide + 2-Hydroxyethyl-ThPP <-> TPP + S-Acetyldihydrolipoamide  (cytosol)
   Genes: nzo:SAMEA4504057_0880 or ppd:Ppro_1027 or gym:GYMC10_2402

6. pyruvate dehydrogenase E1 component alpha subunit, EC 1.2.4.1, 2.2.1.6, 4.1.1.1
   Pyruvate + TPP + H+ -> 2-Hydroxyethyl-ThPP + CO2  (cytosol)
   Genes: nzo:SAMEA4504057_0880 or rub:GBA63_11955 or nzo:SAMEA4504057_2059 or ppd:Ppro_1027 or gym:GYMC10_2402 or nzo:SAMEA4504057_2060

7. 2-Phospho-D-glycerate 2,3-phosphomutase, EC 5.4.2.1, 5.4.2.11, 5.4.2.12
   3-Phosphoglycerate <-> 2-Phospho-D-glycerate  (cytosol)
   Genes: hee:hmeg3_21660 or nzo:SAMEA4504057_0505

8. 14-3-2-protein, EC 4.2.1.11
   2-Phospho-D-glycerate <-> H2O + Phosphoenolpyruvate  (cytosol)
   Genes: nwe:SAMEA3174300_1027

9. Gtp:Oxaloacetate Carboxy-Lyase (Adding Gtp;Phosphoenolpyruvate-Forming), EC 4.1.1.32
   Oxaloacetate + GTP <-> GDP + CO2 + Phosphoenolpyruvate  (cytosol)
   Genes: tbm:BK010_04020

10. ATP:pyruvate 2-O-phosphotransferase, EC 2.7.1.40
   ADP + Phosphoenolpyruvate + H+ <-> ATP + Pyruvate  (cytosol)
   Genes: nzo:SAMEA4504057_0210

11. (S)-Lactate:NAD+ oxidoreductase, EC 1.1.1.27
   L-Lactate + NAD <-> NADH + Pyruvate + H+  (cytosol)
   Genes: nzo:SAMEA4504057_0478

12. D-fructose 1,6-diphosphatase, EC 3.1.3.11
   1,6-di-O-phosphonato-beta-D-fructofuranose + H2O <-> 6-O-phosphonato-beta-D-fructofuranose + Phosphate  (cytosol)
   Genes: nzo:SAMEA4504057_1190

13. RXN-6182, EC 5.3.1.9
   6-O-phosphonato-alpha-D-glucopyranose <-> 6-O-phosphonato-beta-D-fructofuranose  (cytosol)
   Genes: nzo:SAMEA4504057_0006 or nzo:SAMEA4504057_1616

14. Itp:Oxaloacetate Carboxy-Lyase (Adding Itp; Phosphoenolpyruvate-Forming), EC 4.1.1.32
   Oxaloacetate + ITP -> Phosphoenolpyruvate + IDP + CO2  (cytosol)
   Genes: tbm:BK010_04020

15. Enzyme N6-(Dihydrolipoyl)Lysine:Nad+ Oxidoreductase; Dihydrolipoyl Dehydrogenase, EC 1.8.1.4
   Dihydrolipoamide-E + NAD <-> Enzyme N6-(lipoyl)lysine + NADH + H+  (cytosol)
   Genes: nzo:SAMEA4504057_0882 or nzo:SAMEA4504057_1371 or nwe:SAMEA3174300_0722 or nzo:SAMEA4504057_1173

16. 1,6-Diphosphofructose aldolase, EC 4.1.2.13
   1,6-di-O-phosphonato-beta-D-fructofuranose <-> Glycerone-phosphate + Glyceraldehyde3-phosphate  (cytosol)
   Genes: nzo:SAMEA4504057_2123

17. Triosephosphate Isomerase, EC 5.3.1.1
   Glyceraldehyde3-phosphate <-> Glycerone-phosphate  (cytosol)
   Genes: nzo:SAMEA4504057_1044

18. 3-phosphoglyceraldehyde dehydrogenase, EC 1.2.1.12, 1.2.1.59
   NAD + Phosphate + Glyceraldehyde3-phosphate <-> 1,3-Bisphospho-D-glycerate + NADH + H+  (cytosol)
   Genes: nzo:SAMEA4504057_1812 or nzo:SAMEA4504057_0316

19. 3-PGK, EC 2.7.2.3
   ATP + 3-Phosphoglycerate <-> ADP + 1,3-Bisphospho-D-glycerate  (cytosol)
   Genes: dsd:GD606_04755 or nwe:SAMEA3174300_1779

20. ATP:alpha-D-glucose 6-phosphotransferase, EC 2.7.1.1, 2.7.1.2
   ATP + ALPHA-D-GLUCOSE <-> 6-O-phosphonato-alpha-D-glucopyranose + ADP + H+  (cytosol)
   Genes: nzo:SAMEA4504057_1618 or upi:EJG51_007175

21. Glucokinase, EC 2.7.1.1, 2.7.1.2
   ATP + beta-D-Glucose <-> beta-D-Glucose 6-phosphate + ADP + H+  (cytosol)
   Genes: nzo:SAMEA4504057_1618 or upi:EJG51_007175

22. Glucose-6-Phosphate Isomerase, EC 5.1.3.15, 5.3.1.9
   D-glucose-6-phosphate <-> beta-D-Glucose 6-phosphate  (cytosol)
   Genes: stek:AXG53_18125 or nzo:SAMEA4504057_0006 or nzo:SAMEA4504057_1616

23. Glucose-6-Phosphate Isomerase, EC 5.3.1.9
   beta-D-Glucose 6-phosphate <-> D-fructose-6-phosphate  (cytosol)
   Genes: nzo:SAMEA4504057_0006 or nzo:SAMEA4504057_1616

24. Phosphoglucomutase, EC 5.4.2.2, 5.4.2.5
   Glucose-1-phosphate <-> D-glucose-6-phosphate  (cytosol)
   Genes: nwe:SAMEA3174300_0446 or salx:SALLE_v1c03860

Genes: nzo:SAMEA4504057_1557, nci:NCTC10296_00768, std:SPPN_10495, nwe:SAMEA3174300_1246, nsi:A6J88_04440, buo:BRPE64_DCDS00160, nzo:SAMEA4504057_0881, hee:hmeg3_21660, nzo:SAMEA4504057_0505, nzo:SAMEA4504057_1190, tbm:BK010_04020, nzo:SAMEA4504057_1812, nzo:SAMEA4504057_0316, nzo:SAMEA4504057_0882, nzo:SAMEA4504057_1371, nwe:SAMEA3174300_0722, nzo:SAMEA4504057_1173, nzo:SAMEA4504057_2123, nzo:SAMEA4504057_0478, hhg:XM38_017340, nzo:SAMEA4504057_0880, rub:GBA63_11955, nzo:SAMEA4504057_2059, ppd:Ppro_1027, gym:GYMC10_2402, nzo:SAMEA4504057_2060, nzo:SAMEA4504057_1618, upi:EJG51_007175, dsd:GD606_04755, nwe:SAMEA3174300_1779, nzo:SAMEA4504057_0210, nwe:SAMEA3174300_0446, salx:SALLE_v1c03860, stek:AXG53_18125, nzo:SAMEA4504057_0006, nzo:SAMEA4504057_1616, nwe:SAMEA3174300_1027, nzo:SAMEA4504057_1044